EMBL GEMs Fortiea contorta PCC 7126: Lipopolysaccharide Biosynthesis / Recycling
Organism: Fortiea contorta PCC 7126
11 reactions and 4 genes.
The model file names no subsystems; reactions are grouped by the subsystem or pathway that their identifiers have in BiGG, VMH, KEGG or MetaCyc, so a group may be only a fragment of its pathway.

- D-Arabinose 5-phosphate + H2O + Phosphoenolpyruvate -> 3-Deoxy-D-manno-octulosonate 8-phosphate + Phosphate in the cytosol. 3-deoxy -D-manno-octulosonic -acid 8-phosphate synthase (EC 2.5.1.55), no gene assigned.
- H2O + 3-Deoxy-D-manno-octulosonate 8-phosphate -> 3-Deoxy-D-manno-2-octulosonate + Phosphate in the cytosol. 3-deoxy-manno-octulosonate-8-phosphatase (EC 3.1.3.45), no gene assigned.
- CTP + 3-Deoxy-D-manno-2-octulosonate -> CMP-3-deoxy-D-manno-octulosonate + Diphosphate in the cytosol. 3-deoxy-manno-octulosonate cytidylyltransferase (EC 2.7.7.38), no gene assigned.
- CMP-3-deoxy-D-manno-octulosonate + 2,3,2'3'-Tetrakis(beta-hydroxymyristoyl)-D-glucosaminyl-1,6-beta-D-glucosamine 1,4'-bisphosphate -> CMP + H+ + KDO-lipid IV(A) in the cytosol. 3-deoxy-D-manno-octulosonic acid transferase (EC 2.4.99.12), no gene assigned.
- CMP-3-deoxy-D-manno-octulosonate + KDO-lipid IV(A) -> CMP + H+ + KDO(2)-lipid IV(A) in the cytosol. 3-deoxy-D-manno-octulosonic acid transferase (EC 2.4.99.13), no gene assigned.
- (R)-3-Hydroxytetradecanoyl-[acyl-carrier protein] + UDP-N-acetyl-D-glucosamine <-> Acyl carrier protein + UDP-3-O-(3-hydroxytetradecanoyl)-N-acetylglucosamine in the cytosol. UDP-N-acetylglucosamine acyltransferase (EC 2.3.1.129), encoded by WP_026100516.1.
- H2O + UDP-3-O-(3-hydroxytetradecanoyl)-N-acetylglucosamine -> Acetate + UDP-3-O-(3-hydroxytetradecanoyl)-D-glucosamine in the cytosol. UDP-3-O-acetylglucosamine deacetylase (EC 3.5.1.108), encoded by WP_017655896.1.
- (R)-3-Hydroxytetradecanoyl-[acyl-carrier protein] + UDP-3-O-(3-hydroxytetradecanoyl)-D-glucosamine -> Acyl carrier protein + H+ + UDP-2,3-bis(3-hydroxytetradecanoyl)glucosamine in the cytosol. UDP-3-O-(3-hydroxymyristoyl)glucosamine acyltransferase (EC 2.3.1.191), encoded by WP_017656058.1.
- 2,3-Bis(3-hydroxytetradecanoyl)-beta-D-glucosaminyl 1-phosphate + UDP-2,3-bis(3-hydroxytetradecanoyl)glucosamine -> H+ + Lipid A Disaccharide + UDP in the cytosol. Lipid A disaccaride synthase (EC 2.4.1.182), encoded by WP_017655900.1.
- ATP + Lipid A Disaccharide -> ADP + H+ + 2,3,2'3'-Tetrakis(beta-hydroxymyristoyl)-D-glucosaminyl-1,6-beta-D-glucosamine 1,4'-bisphosphate in the cytosol. Tetraacyldisaccharide 4'kinase (EC 2.7.1.130), no gene assigned.
- H2O + UDP-2,3-bis(3-hydroxytetradecanoyl)glucosamine -> 2 H+ + 2,3-Bis(3-hydroxytetradecanoyl)-beta-D-glucosaminyl 1-phosphate + UMP in the cytosol. UDP-sugar hydrolase (EC 3.6.1.54), no gene assigned.

Genes: WP_017655900.1, WP_017656058.1, WP_026100516.1, WP_017655896.1